Photosynthesis > photophosphorylation > chlororespiration > NADH dehydrogenase-like (NDH) complex > subcomplex A > component NdhL
Ananas comosus, MapMan bin assignment (PLAZA 5.0)

Identifier: 1.1.8.1.2.5
Parent bin: Photosynthesis > photophosphorylation > chlororespiration > NADH dehydrogenase-like (NDH) complex > subcomplex A

Genes assigned to this bin (1):
- LOC109712197 (uncharacterized LOC109712197)
